One subsystem of AGORA2 Paraeggerthella hongkongensis RC2 2, a genome-scale metabolic model of Paraeggerthella hongkongensis RC2 2, version 2.01: 7 reactions and 3 genes.
Reactions are grouped by the subsystem they have in other AGORA2 strains.

1. DUTP Diphosphatase, EC 3.6.1.-, 3.6.1.23, 3.6.1.9
   dUTP + H2O -> dUMP + H+ + Diphosphate  (cytoplasm)
   Genes: C1879_RS02195

2. 5-Nucleotidase (dUMP), EC 3.1.3.5, 3.1.3.89
   dUMP + H2O -> Deoxyuridine + phosphate  (cytoplasm)
   Genes: C1879_RS05135 or C1879_RS05245

3. 5-Nucleotidase (UMP), EC 3.1.3.5
   H2O + UMP -> phosphate + Uridine  (cytoplasm)
   Genes: C1879_RS05245 or C1879_RS05135

4. 5-Nucleotidase (dCMP), EC 3.1.3.5, 3.1.3.89
   dCMP + H2O -> Deoxycytidine + phosphate  (cytoplasm)
   Genes: C1879_RS05245 or C1879_RS05135

5. 5-Nucleotidase (CMP), EC 3.1.3.5, 3.1.3.91
   CMP + H2O -> Cytidine + phosphate  (cytoplasm)
   Genes: C1879_RS05245 or C1879_RS05135

6. pyrimidine nucleoside phosphorylase cytosine, EC 2.4.2.2
   cytosine + alpha-D-Ribose 1-phosphate <-> Cytidine + phosphate  (cytoplasm)

7. 5-Nucleotidase (dTMP), EC 3.1.3.35, 3.1.3.5, 3.1.3.89
   dTMP + H2O -> phosphate + Thymidine  (cytoplasm)
   Genes: C1879_RS05245 or C1879_RS05135

Subsystem: Pyrimidine catabolism